Nucleotide metabolism

Organism: Phyllostachys edulis
Source: Plant Reactome R-PED-5655149; GO: nucleotide metabolic process (GO:0009117)

Inferred computationally, by protein orthology, from the curated rice pathway; names of forms and residue numbers follow that pathway's proteins.

Parent pathway: Metabolism and regulation
Contains the pathways:
- PRPP biosynthesis I
- Ureide biosynthesis

Participating genes (sub-pathways included) (13): PH01000002G1960, PH01000058G2170, PH01000076G0930, PH01000215G0710, PH01000280G0970, PH01000990G0510, PH01001222G0080, PH01001259G0450, PH01001260G0090, PH01002055G0060, PH01002935G0170, PH01003178G0010, PH01005032G0130